Phosphatidylethanolamine biosynthesis in Hypsibius exemplaris

Class: Phospholipid metabolism. Proteins placed by automatic annotation (unreviewed entries).

Sub-pathway: phosphatidylethanolamine from CDP-diacylglycerol
Step 2 of 2: phosphatidylserine decarboxylase (EC 4.1.1.65). Genes: BV898_12501 (A0A1W0WDK3)
  a 1,2-diacyl-sn-glycero-3-phospho-L-serine + H(+) = a 1,2-diacyl-sn-glycero-3-phosphoethanolamine + CO2 [RHEA:20828]
